Pathway: Xylene degradation - Gordonia terrae
KEGG pathway gta00622
Organism: Gordonia terrae (Prokaryotes > Bacteria > Actinomycetota > Gordonia)
The steps and any description are KEGG's general ones. This genome's genes are matched to them by orthology.
Class: Metabolism > Xenobiotics biodegradation and metabolism

[Reactions]
- 4-Methylbenzyl alcohol => p-Tolualdehyde. 4-Methylbenzyl alcohol + NAD+ <=> p-Tolualdehyde + NADH + H+ (R05282, EC 1.1.1.90). Catalysed by aryl-alcohol dehydrogenase: BCM27_04520.
- 2-Methylbenzyl alcohol => 2-Methylbenzaldehyde. 2-Methylbenzyl alcohol + NAD+ <=> 2-Methylbenzaldehyde + NADH + H+ (R05348, EC 1.1.1.90). Catalysed by aryl-alcohol dehydrogenase: BCM27_04520.
- 3-Methylbenzyl alcohol => 3-Methylbenzaldehyde. 3-Methylbenzyl alcohol + NAD+ <=> 3-Methylbenzaldehyde + NADH + H+ (R05347, EC 1.1.1.90). Catalysed by aryl-alcohol dehydrogenase: BCM27_04520.
- 2-Hydroxy-2,4-pentadienoate => 4-Hydroxy-2-oxopentanoate. 2-Hydroxy-2,4-pentadienoate + H2O <=> 4-Hydroxy-2-oxopentanoate (R02601, EC 4.2.1.80). Catalysed by 2-keto-4-pentenoate hydratase: BCM27_05040, BCM27_21920.
- 4-Hydroxy-2-oxopentanoate => Pyruvate + Acetaldehyde. Acetaldehyde + Pyruvate <=> 4-Hydroxy-2-oxopentanoate (R00750, EC 4.1.3.39). Catalysed by 4-hydroxy 2-oxovalerate aldolase: BCM27_05050, BCM27_21880.
- Acetaldehyde <=> Acetyl-CoA. Acetaldehyde + CoA + NAD+ <=> Acetyl-CoA + NADH + H+ (R00228, EC 1.2.1.10). Catalysed by acetaldehyde dehydrogenase: BCM27_05045, BCM27_21875.
- 2-Hydroxy-5-methyl-cis,cis-muconic semialdehyde => 2-Hydroxy-5-methyl-cis,cis-muconate. 2-Hydroxy-5-methyl-cis,cis-muconic semialdehyde + NAD+ + H2O <=> 2-Hydroxy-5-methyl-cis,cis-muconate + NADH + H+ (R05353, EC 1.2.1.85). Catalysed by aminomuconate-semialdehyde/2-hydroxymuconate-6-semialdehyde dehydrogenase: BCM27_21885.
- 2-Hydroxy-5-methyl-cis,cis-muconate <=> 2-Oxo-5-methyl-cis-muconate (R05389, EC 5.3.2.6). Catalysed by 4-oxalocrotonate tautomerase: BCM27_15125, BCM27_21910.
- 2-Oxo-5-methyl-cis-muconate => 2-Hydroxy-cis-hex-2,4-dienoate. 2-Oxo-5-methyl-cis-muconate <=> 2-Hydroxy-cis-hex-2,4-dienoate + CO2 (R05374, EC 4.1.1.77). Catalysed by 2-oxo-3-hexenedioate decarboxylase: BCM27_21915.
- Toluate => cis-1,2-Dihydroxy-4-methylcyclohexa-3,5-diene-1-carboxylate. Toluate + Oxygen + NADH + H+ <=> cis-1,2-Dihydroxy-4-methylcyclohexa-3,5-diene-1-carboxylate + NAD+ (R05290, EC 1.14.12.-). Catalysed by benzoate/toluate 1,2-dioxygenase subunit alpha: BCM27_21590; benzoate/toluate 1,2-dioxygenase subunit beta: BCM27_21595; benzoate/toluate 1,2-dioxygenase reductase component: BCM27_21600.
- o-Toluate => 1,2-Dihydroxy-6-methylcyclohexa-3,5-dienecarboxylate. o-Toluate + Oxygen + NADH + H+ <=> 1,2-Dihydroxy-6-methylcyclohexa-3,5-dienecarboxylate + NAD+ (R05428, EC 1.14.12.-). Catalysed by benzoate/toluate 1,2-dioxygenase subunit alpha: BCM27_21590; benzoate/toluate 1,2-dioxygenase subunit beta: BCM27_21595; benzoate/toluate 1,2-dioxygenase reductase component: BCM27_21600.
- m-Methylbenzoate => 1,6-Dihydroxy-5-methylcyclohexa-2,4-dienecarboxylate. m-Methylbenzoate + NADH + Oxygen + H+ <=> 1,6-Dihydroxy-5-methylcyclohexa-2,4-dienecarboxylate + NAD+ (R05665, EC 1.14.12.-). Catalysed by benzoate/toluate 1,2-dioxygenase subunit alpha: BCM27_21590; benzoate/toluate 1,2-dioxygenase subunit beta: BCM27_21595; benzoate/toluate 1,2-dioxygenase reductase component: BCM27_21600.
- Toluate => cis-1,2-Dihydroxy-4-methylcyclohexa-3,5-diene-1-carboxylate. Toluate + Oxygen + NADPH + H+ <=> cis-1,2-Dihydroxy-4-methylcyclohexa-3,5-diene-1-carboxylate + NADP+ (R05291, EC 1.14.12.-). Catalysed by benzoate/toluate 1,2-dioxygenase subunit alpha: BCM27_21590; benzoate/toluate 1,2-dioxygenase subunit beta: BCM27_21595; benzoate/toluate 1,2-dioxygenase reductase component: BCM27_21600.
